Ubiquinone and other terpenoid-quinone biosynthesis - Magallana angulata (Portugese oyster)
KEGG pathway canu00130
Organism: Magallana angulata (Portugese oyster) (Eukaryotes > Animals > other Protostomes > Mollusks)
Projected from a reference pathway through KEGG orthologs, so not all of it need apply to this organism.
Class: Metabolism > Metabolism of cofactors and vitamins

Ubiquinone biosynthesis, eukaryotes, 4-hydroxybenzoate + polyprenyl-PP => ubiquinone (module M00128, complete in this genome)
1. 4-Hydroxybenzoate + all-trans-Polyprenyl diphosphate => 4-Hydroxy-3-polyprenylbenzoate. all-trans-Polyprenyl diphosphate + 4-Hydroxybenzoate <=> 4-Hydroxy-3-polyprenylbenzoate + Diphosphate (R05000, EC 2.5.1.39). Catalysed by 4-hydroxybenzoate polyprenyltransferase: 128158822.
2. 4-Hydroxy-3-polyprenylbenzoate => 3,4-Dihydroxy-5-polyprenylbenzoate. 4-Hydroxy-3-polyprenylbenzoate + 2 Reduced [2Fe-2S] ferredoxin + Oxygen + 2 H+ <=> 3,4-Dihydroxy-5-polyprenylbenzoate + 2 Oxidized [2Fe-2S] ferredoxin + H2O (R08770, EC 1.14.15.45). Catalysed by 4-hydroxy-3-polyprenylbenzoate 5-hydroxylase / 2-methoxy-6-polyprenylphenol 4-hydroxylase: 128175869.
3. 3,4-Dihydroxy-5-polyprenylbenzoate => 3-Methoxy-4-hydroxy-5-polyprenylbenzoate. 3,4-Dihydroxy-5-polyprenylbenzoate + S-Adenosyl-L-methionine <=> 3-Methoxy-4-hydroxy-5-polyprenylbenzoate + S-Adenosyl-L-homocysteine (R08771, EC 2.1.1.114). Catalysed by polyprenyldihydroxybenzoate methyltransferase / 3-demethylubiquinol 3-O-methyltransferase: 128183458.
4. 3-Methoxy-4-hydroxy-5-polyprenylbenzoate => 2-Polyprenyl-6-methoxyphenol. 3-Methoxy-4-hydroxy-5-polyprenylbenzoate <=> 2-Polyprenyl-6-methoxyphenol + CO2 (R08772, EC 4.1.1.130). Catalysed by 4-hydroxy-3-methoxy-5-polyprenylbenzoate decarboxylase: 128155429.
5. 2-Polyprenyl-6-methoxyphenol => 2-Methoxy-6-all-trans-polyprenyl-1,4-benzoquinol. 2-Polyprenyl-6-methoxyphenol + 2 Reduced [2Fe-2S] ferredoxin + Oxygen + 2 H+ <=> 2-Methoxy-6-all-trans-polyprenyl-1,4-benzoquinol + 2 Oxidized [2Fe-2S] ferredoxin + H2O (R13426, EC 1.14.15.46). Catalysed by 4-hydroxy-3-polyprenylbenzoate 5-hydroxylase / 2-methoxy-6-polyprenylphenol 4-hydroxylase: 128175869.
6. 2-Methoxy-6-all-trans-polyprenyl-1,4-benzoquinol => 5-Methoxy-2-methyl-3-(all-trans-polyprenyl)benzene-1,4-diol. S-Adenosyl-L-methionine + 2-Methoxy-6-all-trans-polyprenyl-1,4-benzoquinol <=> S-Adenosyl-L-homocysteine + 5-Methoxy-2-methyl-3-(all-trans-polyprenyl)benzene-1,4-diol (R09737, EC 2.1.1.201). Catalysed by 2-methoxy-6-polyprenyl-1,4-benzoquinol methylase: 128186775.
7. 5-Methoxy-2-methyl-3-(all-trans-polyprenyl)benzene-1,4-diol <=> 2-Polyprenyl-3-methyl-6-methoxy-1,4-benzoquinone. Reaction R13456. No gene is listed for this step.
8. 2-Polyprenyl-3-methyl-6-methoxy-1,4-benzoquinone => 2-Polyprenyl-3-methyl-5-hydroxy-6-methoxy-1,4-benzoquinone. 2-Polyprenyl-3-methyl-6-methoxy-1,4-benzoquinone + NADH + Oxygen <=> 2-Polyprenyl-3-methyl-5-hydroxy-6-methoxy-1,4-benzoquinone + NAD+ + H2O (R13408, EC 1.14.13.253). Catalysed by 3-demethoxyubiquinone 3-hydroxylase (NADH): 128166156.
9. 2-Polyprenyl-3-methyl-5-hydroxy-6-methoxy-1,4-benzoquinone <=> Ubiquinone. 2-Polyprenyl-3-methyl-5-hydroxy-6-methoxy-1,4-benzoquinone + S-Adenosyl-L-methionine <=> Ubiquinone + S-Adenosyl-L-homocysteine (R08781, EC 2.1.1.64). Catalysed by polyprenyldihydroxybenzoate methyltransferase / 3-demethylubiquinol 3-O-methyltransferase: 128183458.

Further reactions
* 5-Methoxy-2-methyl-3-(all-trans-polyprenyl)benzene-1,4-diol => 3-Demethylubiquinol. 5-Methoxy-2-methyl-3-(all-trans-polyprenyl)benzene-1,4-diol + Reduced acceptor + Oxygen <=> 3-Demethylubiquinol + Acceptor + H2O (R12067, EC 1.14.99.60). Catalysed by 3-demethoxyubiquinol 3-hydroxylase: 128166156.
* Phylloquinol => Vitamin K1 epoxide. Gla protein + Vitamin K1 epoxide + H2O <=> Gla protein precursor + Phylloquinol + CO2 + Oxygen (R05144, EC 4.1.1.90). Catalysed by vitamin K-dependent gamma-carboxylase: 128165241.
* Vitamin K1 epoxide => Phylloquinone. Phylloquinone + Oxidized dithiothreitol + H2O <=> Vitamin K1 epoxide + Dithiothreitol (R03511, EC 1.17.4.4). Catalysed by vitamin-K-epoxide reductase (warfarin-sensitive): 128188912.
* Links 2-Polyprenyl-3-methyl-6-methoxy-1,4-benzoquinone and 2-Polyprenyl-3-methyl-5-hydroxy-6-methoxy-1,4-benzoquinone. 2-Polyprenyl-3-methyl-6-methoxy-1,4-benzoquinone + Reduced acceptor + Oxygen <=> 2-Polyprenyl-3-methyl-5-hydroxy-6-methoxy-1,4-benzoquinone + Acceptor + H2O (R08775, EC 1.14.13.-). Catalysed by 3-demethoxyubiquinol 3-hydroxylase: 128166156.
* Menaquinol => 2,3-Epoxymenaquinone. 2,3-Epoxymenaquinone + Gla protein + H2O <=> Menaquinol + Gla protein precursor + CO2 + Oxygen (R09991, EC 4.1.1.90). Catalysed by vitamin K-dependent gamma-carboxylase: 128165241.
* 2,3-Epoxymenaquinone => Menaquinone. 2,3-Epoxymenaquinone + Dithiothreitol <=> Menaquinone + Oxidized dithiothreitol + H2O (R09992, EC 1.17.4.4). Catalysed by vitamin-K-epoxide reductase (warfarin-sensitive): 128188912.
* L-Tyrosine => 3-(4-Hydroxyphenyl)pyruvate. L-Tyrosine + 2-Oxoglutarate <=> 3-(4-Hydroxyphenyl)pyruvate + L-Glutamate (R00734, EC 2.6.1.5). Catalysed by tyrosine aminotransferase: 128188630.
* 4-Coumarate => p-Coumaroyl-CoA. ATP + 4-Coumarate + CoA <=> AMP + Diphosphate + p-Coumaroyl-CoA (R01616, EC 6.2.1.12). Catalysed by 4-coumarate--CoA ligase: 128156557.
* 2-Hexaprenyl-3-methyl-5-hydroxy-6-methoxy-1,4-benzoquinone => Ubiquinone. 2-Hexaprenyl-3-methyl-5-hydroxy-6-methoxy-1,4-benzoquinone + S-Adenosyl-L-methionine <=> Ubiquinone-6 + S-Adenosyl-L-homocysteine (R02175, EC 2.1.1.64). Catalysed by polyprenyldihydroxybenzoate methyltransferase / 3-demethylubiquinol 3-O-methyltransferase: 128183458.
* S-Adenosyl-L-methionine + 3-Demethylubiquinone-9 <=> S-Adenosyl-L-homocysteine + Ubiquinone-9 (R07235, EC 2.1.1.64). Catalysed by polyprenyldihydroxybenzoate methyltransferase / 3-demethylubiquinol 3-O-methyltransferase: 128183458.
* 2-Polyprenyl-6-methoxyphenol + Oxygen <=> 2-Polyprenyl-6-methoxy-1,4-benzoquinone + H2O (R08773, EC 1.14.13.-). Catalysed by 4-hydroxy-3-polyprenylbenzoate 5-hydroxylase / 2-methoxy-6-polyprenylphenol 4-hydroxylase: 128175869.
* 2-Polyprenyl-6-methoxy-1,4-benzoquinone + S-Adenosyl-L-methionine <=> 2-Polyprenyl-3-methyl-6-methoxy-1,4-benzoquinone + S-Adenosyl-L-homocysteine (R08774). Catalysed by 2-methoxy-6-polyprenyl-1,4-benzoquinol methylase: 128186775.

Modules complete in this genome
* Ubiquinone biosynthesis, eukaryotes, 4-hydroxybenzoate + polyprenyl-PP => ubiquinone (M00128)
